Organism: Sphingobacterium cellulitidis. Proteins placed by automatic annotation (unreviewed entries).

Member: dTDP-4-dehydrorhamnose 3,5-epimerase (EC 5.1.3.13). Genes: rmlC (GCM10011516_21770, A0A8H9KTW7)
  dTDP-4-dehydro-6-deoxy-alpha-D-glucose = dTDP-4-dehydro-beta-L-rhamnose [RHEA:16969]
Member: dTDP-4-dehydrorhamnose reductase (EC 1.1.1.133). Genes: GCM10011516_01650 (A0A8H9FWL1), GCM10011516_21780 (A0A8H9KVZ3)
  dTDP-beta-L-rhamnose + NADP(+) = dTDP-4-dehydro-beta-L-rhamnose + NADPH + H(+) [RHEA:21796]

Pathway: dTDP-L-rhamnose biosynthesis (carbohydrate biosynthesis) in Sphingobacterium cellulitidis.
